Chlorocyclohexane and chlorobenzene degradation - Pseudoalteromonas sp. MT33b
KEGG pathway psmb00361
Organism: Pseudoalteromonas sp. MT33b (Prokaryotes > Bacteria > other Gammaproteobacteria > Pseudoalteromonas)
Genes are placed on KEGG's reference pathway by orthology. The organism may not use every step.
Class: Metabolism > Xenobiotics biodegradation and metabolism

[Reactions]
- 2,5-Dichloro-carboxymethylenebut-2-en-4-olide => 2,5-Dichloro-4-oxohex-2-enedioate. 2,5-Dichloro-carboxymethylenebut-2-en-4-olide + H2O <=> 2,5-Dichloro-4-oxohex-2-enedioate (R06835, EC 3.1.1.45). Catalysed by carboxymethylenebutenolidase: H3302_10990.
- cis-2-Chloro-4-carboxymethylenebut-2-en-1,4-olide => 2-Chloromaleylacetate. cis-2-Chloro-4-carboxymethylenebut-2-en-1,4-olide + H2O <=> 2-Chloromaleylacetate (R05511, EC 3.1.1.45). Catalysed by carboxymethylenebutenolidase: H3302_10990.
- trans-4-Carboxymethylenebut-2-en-4-olide => 2-Maleylacetate. trans-4-Carboxymethylenebut-2-en-4-olide + H2O <=> 2-Maleylacetate (R06838, EC 3.1.1.45). Catalysed by carboxymethylenebutenolidase: H3302_10990.
- cis-4-Carboxymethylenebut-2-en-4-olide => 2-Maleylacetate. cis-4-Carboxymethylenebut-2-en-4-olide + H2O <=> 2-Maleylacetate (R03893, EC 3.1.1.45). Catalysed by carboxymethylenebutenolidase: H3302_10990.
- Protoanemonin => cis-Acetylacrylate. Protoanemonin + H2O <=> cis-Acetylacrylate (R05510, EC 3.1.1.45). Catalysed by carboxymethylenebutenolidase: H3302_10990.
- 2,3,5-Trichlorodienelactone => 2,3,5-Trichloromaleylacetate. 2,3,5-Trichlorodienelactone + H2O <=> 2,3,5-Trichloromaleylacetate (R09136, EC 3.1.1.45). Catalysed by carboxymethylenebutenolidase: H3302_10990.

[Compounds on the reference map, across all species]
CO2; Succinate; Catechol; Phenol; Glycolate; Hydroquinone; 2-Hydroxymuconate semialdehyde; Benzene; 4-Chlorophenol; 2-Maleylacetate; 4-Chlorocatechol; Pentachlorophenol; 2,4-Dichlorophenol; Benzene-1,2,4-triol; 3,5-Dichlorocatechol; Tetrachlorohydroquinone; 2-Chloro-cis,cis-muconate; 3-Chloro-cis,cis-muconate; 2,4-Dichlorophenoxyacetate; 2,4-Dichloro-cis,cis-muconate; cis-1,2-Dihydrobenzene-1,2-diol; cis-4-Carboxymethylenebut-2-en-4-olide; 2-Chloro-2,5-dihydro-5-oxofuran-2-acetate; cis-2-Chloro-4-carboxymethylenebut-2-en-1,4-olide; trans-2-Chloro-4-carboxymethylenebut-2-en-1,4-olide; 3-Chlorocatechol; 6-Chlorobenzene-1,2,4-triol; 2-Chloromaleylacetate; 1,2,4-Trichlorobenzene; gamma-Pentachlorocyclohexene; 1,3,4,6-Tetrachloro-1,4-cyclohexadiene; 2,4,5-Trichloro-2,5-cyclohexadiene-1-ol; 2,5-Dichloro-2,5-cyclohexadiene-1,4-diol; 2,5-Dichlorohydroquinone; Chlorohydroquinone; 2,5-Dichlorophenol; cis,cis-4-Hydroxymuconic semialdehyde; Chloroacetic acid; beta-1,2,3,4,5,6-Hexachlorocyclohexane; delta-3,4,5,6-Tetrachlorocyclohexene; Chlorobenzene; Lindane; 4-Chlorophenoxyacetate; 5-Chloro-2-hydroxymuconic semialdehyde; Protoanemonin; cis-Acetylacrylate; 1,4-Dichlorobenzene; 3,6-Dichloro-cis-1,2-dihydroxycyclohexa-3,5-diene; 3,6-Dichlorocatechol; 2,5-Dichloro-cis,cis-muconate; 2,6-Dichlorophenol; 2,6-Dichlorohydroquinone; 2,4,6-Trichlorophenol; 2,3,6-Trichlorohydroquinone; 2,4,5-Trichlorophenoxyacetic acid; 2,4,5-Trichlorophenol; 5-Chloro-1,2,4-trihydroxybenzene; 2-Hydroxy-1,4-benzoquinone; 5,6-Dichloro-1,3-cyclohexadiene; 3,4,6-Trichlorocatechol; 3,4,6-Trichloro-cis-1,2-dihydroxycyclohexa-3,5-diene; 2,3,5-Trichloro-cis,cis-muconate; 2,5-Dichloro-carboxymethylenebut-2-en-4-olide; 2,5-Dichloro-4-oxohex-2-enedioate; 2-Chloro-3-oxoadipate; 3-Chloro-cis-1,2-dihydroxycyclohexa-3,5-diene; trans-4-Carboxymethylenebut-2-en-4-olide; 2,4-Dichloroaniline; 4-Chloroaniline; beta-2,3,4,5,6-Pentachlorocyclohexanol; beta-2,3,5,6-Tetrachloro-1,4-cyclohexanediol; 3-Chloro-2-hydroxymuconic semialdehyde; 1,2,3,4-Tetrachlorobenzene; cis-Chlorobenzene dihydrodiol; Tetrachlorocatechol; Tetrachloro-cis,cis-muconate; 2,3,5-Trichlorodienelactone; 2,3,5-Trichloromaleylacetate; 2,4-Dichloro-3-oxoadipate; Chloranil; 2,6-Dichloro-p-benzoquinone; 2,5-Dichloro-p-benzoquinone; 5-Chloro-2-hydroxy-p-benzoquinone

[Related pathways]
- Citrate cycle (TCA cycle); Benzoate degradation; Glyoxylate and dicarboxylate metabolism
